7,8-dihydroneopterin triphosphate biosynthesis in Pseudochryseolinea flava

Class: Cofactor biosynthesis. Proteins placed by automatic annotation (unreviewed entries).

Sub-pathway: 7,8-dihydroneopterin triphosphate from GTP
Step 1 of 1: GTP cyclohydrolase I (EC 3.5.4.16). Genes: folE (DQQ10_11225, A0A364Y3K8)
  GTP + H2O = 7,8-dihydroneopterin 3'-triphosphate + formate + H(+) [RHEA:17473]
